A KEGG organism pathway
Organism: Sinorhizobium kummerowiae (Prokaryotes > Bacteria > Alphaproteobacteria > Sinorhizobium)
The steps and any description are KEGG's general ones. This genome's genes are matched to them by orthology.

Interactions and regulation (reference wiring, genes placed by orthology):
  PZL22_002136 [pleC]/PZL22_004644 [pleC] activates PZL22_001452 [pleD] by phosphorylation.
  PZL22_002136 [pleC]/PZL22_004644 [pleC] inhibits PZL22_001451 [divK] by dephosphorylation.
  PZL22_002136 [pleC]/PZL22_004644 [pleC] binds PZL22_004619 [divJ].
  PZL22_001451 [divK] inhibits PZL22_002055 [cckA].
  PZL22_002055 [cckA] activates PZL22_003023 [chpT] by phosphorylation.
  PZL22_003023 [chpT] activates ctrA by phosphorylation.
  PZL22_003023 [chpT] inhibits cpdR1 by phosphorylation.
  ctrA induces expression of PZL22_001451 [divK], ftsQ, ftsZ, ftsA, ftsW, murG, PZL22_004538 [ccrM], PZL22_002922 [flp]/PZL22_003752 [flp]/PZL22_005057 [flp] and PZL22_001452 [pleD].
  PZL22_004619 [divJ] activates PZL22_001451 [divK] and PZL22_001452 [pleD] by phosphorylation.
  dnaA induces expression of PZL22_004749 [dnaB].
  lon inhibits PZL22_004538 [ccrM].
  The complex of clpP/PZL22_002712 [clpP]/PZL22_003496 [clpP] + clpX inhibits ctrA.
  The complex of clpP/PZL22_002712 [clpP]/PZL22_003496 [clpP] + clpX inhibits cpdR1.

Genes:
  lon (PZL22_004875): endopeptidase La [K01338; EC 3.4.21.53]
  PZL22_002712: ATP-dependent Clp protease proteolytic subunit [K01358; EC 3.4.21.92]
  PZL22_003496: ATP-dependent Clp protease proteolytic subunit [K01358; EC 3.4.21.92]
  clpP (PZL22_004873): ATP-dependent Clp endopeptidase proteolytic subunit ClpP [K01358; EC 3.4.21.92]
  dnaA (PZL22_003985): chromosomal replication initiator protein DnaA [K02313]
  PZL22_004749: replicative DNA helicase [K02314; EC 5.6.2.3]
  PZL22_001452: PleD family two-component system response regulator [K02488; EC 2.7.7.65]
  murG (PZL22_002512): undecaprenyldiphospho-muramoylpentapeptide beta-N-acetylglucosaminyltransferase [K02563; EC 2.4.1.227]
  PZL22_002922: Flp family type IVb pilin [K02651]
  PZL22_003752: Flp family type IVb pilin [K02651]
  PZL22_005057: Flp family type IVb pilin [K02651]
  ftsZ (PZL22_002384): cell division protein FtsZ [K03531]
  ftsZ (PZL22_002504): cell division protein FtsZ [K03531]
  clpX (PZL22_004874): ATP-dependent Clp protease ATP-binding subunit ClpX [K03544]
  ftsW (PZL22_002513): putative lipid II flippase FtsW [K03588; EC 2.4.99.28]
  ftsQ (PZL22_002506): cell division protein FtsQ [K03589]
  ftsA (PZL22_002505): cell division protein FtsA [K03590]
  PZL22_002136: HAMP domain-containing histidine kinase [K07716; EC 2.7.13.3]
  PZL22_004644: ATP-binding protein [K07716; EC 2.7.13.3]
  PZL22_004619: HAMP domain-containing histidine kinase [K11357; EC 2.7.13.3]
  PZL22_001451: response regulator [K11443]
  rseP (PZL22_001663): RIP metalloprotease RseP [K11749; EC 3.4.24.-]
  PZL22_004538: site-specific DNA-methyltransferase [K13581; EC 2.1.1.72]
  ctrA (PZL22_003021): cell cycle two-component system response regulator CtrA [K13584]
  PZL22_002055: response regulator [K13587; EC 2.7.13.3]
  PZL22_003023: histidine phosphotransferase family protein [K13588]
  cpdR1 (PZL22_003134): response regulator CpdR1 [K13589]

This pathway is Cell cycle - Caulobacter - Sinorhizobium kummerowiae.
KEGG pathway skm04112
Class: Cellular Processes > Cell growth and death
